# Coenzyme metabolism > NAD/NADP biosynthesis > nicotinamide/nicotinate mononucleotide adenylyltransferase

Organism: Hordeum vulgare
Source: MapMan bin assignment (PLAZA 5.0)

Genes assigned to this bin (1):
- Horvu_MOREX_6H01G571900

Identifier: 7.9.3
Parent bin: Coenzyme metabolism > NAD/NADP biosynthesis
